DNA replication in Rhizobium lentis

Class: Genetic information processing. Proteins placed by automatic annotation (unreviewed entries).

Member: ribonucleoside-diphosphate reductase (EC 1.17.4.1). Genes: GGI59_006493 (A0A7W8XKW8), GGI59_006492 (A0A7W8XKY6)
  a 2'-deoxyribonucleoside 5'-diphosphate + [thioredoxin]-disulfide + H2O = a ribonucleoside 5'-diphosphate + [thioredoxin]-dithiol [RHEA:23252]
